A KEGG organism pathway
Organism: Muntiacus reevesi (Reeves' muntjac) (Eukaryotes > Animals > Mammals > Artiodactyla)
Derived from the reference map by orthology, which does not show that the pathway is active here.

Reactions:
* Malonyl-[acp] methyl ester => 3-Ketoglutaryl-[acp] methyl ester. Malonyl-[acp] methyl ester + Malonyl-[acyl-carrier protein] <=> 3-Ketoglutaryl-[acp] methyl ester + CO2 + Acyl-carrier protein (R10115, EC 2.3.1.179). Catalysed by 3-oxoacyl-[acyl-carrier-protein] synthase II: OXSM (136176268).
* Glutaryl-[acp] methyl ester => 3-Ketopimeloyl-[acp] methyl ester. Glutaryl-[acp] methyl ester + Malonyl-[acyl-carrier protein] <=> 3-Ketopimeloyl-[acp] methyl ester + CO2 + Acyl-carrier protein (R10119, EC 2.3.1.179). Catalysed by 3-oxoacyl-[acyl-carrier-protein] synthase II: OXSM.
* Biotin => Biotinyl-5'-AMP. ATP + Biotin <=> Diphosphate + Biotinyl-5'-AMP (R01074, EC 6.3.4.10, 6.3.4.11, 6.3.4.15, 6.3.4.9). Catalysed by biotin---protein ligase: HLCS (136173765).
* Biotinyl-5'-AMP => Holo-[carboxylase]. Biotinyl-5'-AMP + Apo-[carboxylase] <=> AMP + Holo-[carboxylase] (R05145, EC 6.3.4.10, 6.3.4.11, 6.3.4.15, 6.3.4.9). Catalysed by biotin---protein ligase: HLCS.
* Biocytin => L-Lysine + Biotin. Biocytin + H2O <=> Biotin + L-Lysine (R01077, EC 3.5.1.12). Catalysed by biotinidase: BTD (136173631).

This pathway is Biotin metabolism - Muntiacus reevesi (Reeves' muntjac).
KEGG pathway mree00780
Class: Metabolism > Metabolism of cofactors and vitamins
